Organism: Pseudomonas syringae pv. pisi str. 1704B. Proteins placed by automatic annotation (unreviewed entries).

Member: 2-oxoglutarate dioxygenase (ethylene-forming) (EC 1.13.12.19); 2-oxoglutarate/L-arginine monooxygenase/decarboxylase (succinate-forming) (EC 1.14.20.7). Genes: PSYPI_27969 (F3GFU7)
  2-oxoglutarate + O2 + 2 H(+) = ethene + 3 CO2 + H2O [RHEA:31523]
  L-arginine + 2-oxoglutarate + O2 = guanidine + L-glutamate 5-semialdehyde + succinate + CO2 [RHEA:31535]
Member: 2-oxoglutarate/L-arginine monooxygenase/decarboxylase (succinate-forming) (EC 1.14.20.7); 2-oxoglutarate dioxygenase (ethylene-forming) (EC 1.13.12.19). Genes: PSYPI_16560 (F3GA12), PSYPI_21270 (F3GCG0)
  L-arginine + 2-oxoglutarate + O2 = guanidine + L-glutamate 5-semialdehyde + succinate + CO2 [RHEA:31535]
  2-oxoglutarate + O2 + 2 H(+) = ethene + 3 CO2 + H2O [RHEA:31523]

Pathway: ethylene biosynthesis via 2-oxoglutarate (alkene biosynthesis) in Pseudomonas syringae pv. pisi str. 1704B.
